Lelliottia_amnigena_S28_bc28_testmultiplegenomes (TheMEMOLab/SalmonMicrobialGenomeAtlas_SMGA): Glycerophospholipid metabolism (part 1 of 2)
Organism: Lelliottia amnigena
161 reactions and 26 genes.

- 1,2-Diacyl-sn-glycerol (didodecanoyl, n-C12:0) + ATP -> ADP + H+ + 1,2-didodecanoyl-sn-glycerol 3-phosphate in the cytosol. diacylglycerol kinase (n-C12:0), encoded by Lelliottia_amnigena_S28_bc28__testmultiplegenomes.RAST.CDS.2013.
- CTP + H+ + 1,2-didodecanoyl-sn-glycerol 3-phosphate -> CDP-1,2-didodecanoylglycerol + Diphosphate in the cytosol. CDP-diacylglycerol synthetase (n-C12:0) (EC 2.7.7.41), encoded by Lelliottia_amnigena_S28_bc28__testmultiplegenomes.RAST.CDS.1489.
- CDP-1,2-didodecanoylglycerol + H2O -> CMP + 2 H+ + 1,2-didodecanoyl-sn-glycerol 3-phosphate in the cytosol. CDP-Diacylglycerol pyrophostatase (n-C12:0) (EC 3.6.1.26), encoded by Lelliottia_amnigena_S28_bc28__testmultiplegenomes.RAST.CDS.2419.
- CDP-1,2-didodecanoylglycerol + Glycerol 3-phosphate -> CMP + H+ + Phosphatidylglycerophosphate (didodecanoyl, n-C12:0) in the cytosol. Phosphatidylglycerol synthase (n-C12:0) (EC 2.7.8.5), encoded by Lelliottia_amnigena_S28_bc28__testmultiplegenomes.RAST.CDS.4197.
- H2O + Phosphatidylglycerophosphate (didodecanoyl, n-C12:0) -> Phosphatidylglycerol (didodecanoyl, n-C12:0) + phosphate in the cytosol. phosphatidylglycerol phosphate phosphatase (n-C14:0) (EC 3.1.3.27), encoded by Lelliottia_amnigena_S28_bc28__testmultiplegenomes.RAST.CDS.4525.
- CDP-1,2-didodecanoylglycerol + L-serine -> CMP + H+ + phosphatidylserine (didodecanoyl, n-C12:0) in the cytosol. Phosphatidylserine syntase (n-C12:0) (EC 2.7.8.8), encoded by Lelliottia_amnigena_S28_bc28__testmultiplegenomes.RAST.CDS.3551.
- H+ + phosphatidylserine (didodecanoyl, n-C12:0) -> CO2 + phosphatidylethanolamine (didodecanoyl, n-C12:0) in the cytosol. Phosphatidylserine decarboxylase (n-C12:0) (EC 4.1.1.65), encoded by Lelliottia_amnigena_S28_bc28__testmultiplegenomes.RAST.CDS.1899.
- 1,2-Diacyl-sn-glycerol (ditetradecanoyl, n-C14:0) + ATP -> ADP + H+ + 1,2-ditetradecanoyl-sn-glycerol 3-phosphate in the cytosol. diacylglycerol kinase (n-C14:0), encoded by Lelliottia_amnigena_S28_bc28__testmultiplegenomes.RAST.CDS.2013.
- CTP + H+ + 1,2-ditetradecanoyl-sn-glycerol 3-phosphate -> CDP-1,2-ditetradecanoylglycerol + Diphosphate in the cytosol. CDP-diacylglycerol synthetase (n-C14:0) (EC 2.7.7.41), encoded by Lelliottia_amnigena_S28_bc28__testmultiplegenomes.RAST.CDS.1489.
- CDP-1,2-ditetradecanoylglycerol + H2O -> CMP + 2 H+ + 1,2-ditetradecanoyl-sn-glycerol 3-phosphate in the cytosol. CDP-Diacylglycerol pyrophostatase (n-C14:0) (EC 3.6.1.26), encoded by Lelliottia_amnigena_S28_bc28__testmultiplegenomes.RAST.CDS.2419.
- CDP-1,2-ditetradecanoylglycerol + Glycerol 3-phosphate -> CMP + H+ + Phosphatidylglycerophosphate (ditetradecanoyl, n-C14:0) in the cytosol. Phosphatidylglycerol synthase (n-C14:0), encoded by Lelliottia_amnigena_S28_bc28__testmultiplegenomes.RAST.CDS.4197.
- H2O + Phosphatidylglycerophosphate (ditetradecanoyl, n-C14:0) -> Phosphatidylglycerol (ditetradecanoyl, n-C14:0) + phosphate in the cytosol. phosphatidylglycerol phosphate phosphatase (n-C14:0), encoded by Lelliottia_amnigena_S28_bc28__testmultiplegenomes.RAST.CDS.4525.
- CDP-1,2-ditetradecanoylglycerol + L-serine -> CMP + H+ + phosphatidylserine (ditetradecanoyl, n-C14:0) in the cytosol. Phosphatidylserine syntase (n-C14:0), encoded by Lelliottia_amnigena_S28_bc28__testmultiplegenomes.RAST.CDS.3551.
- H+ + phosphatidylserine (ditetradecanoyl, n-C14:0) -> CO2 + phosphatidylethanolamine (ditetradecanoyl, n-C14:0) in the cytosol. Phosphatidylserine decarboxylase (n-C14:0), encoded by Lelliottia_amnigena_S28_bc28__testmultiplegenomes.RAST.CDS.1899.
- 1,2-Diacyl-sn-glycerol (ditetradec-7-enoyl, n-C14:1) + ATP -> ADP + H+ + 1,2-ditetradec-7-enoyl-sn-glycerol 3-phosphate in the cytosol. diacylglycerol kinase (n-C14:1), encoded by Lelliottia_amnigena_S28_bc28__testmultiplegenomes.RAST.CDS.2013.
- CTP + H+ + 1,2-ditetradec-7-enoyl-sn-glycerol 3-phosphate -> CDP-1,2-ditetradec-7-enoylglycerol + Diphosphate in the cytosol. CDP-diacylglycerol synthetase (n-C14:1) (EC 2.7.7.41), encoded by Lelliottia_amnigena_S28_bc28__testmultiplegenomes.RAST.CDS.1489.
- CDP-1,2-ditetradec-7-enoylglycerol + H2O -> CMP + 2 H+ + 1,2-ditetradec-7-enoyl-sn-glycerol 3-phosphate in the cytosol. CDP-Diacylglycerol pyrophostatase (n-C14:1) (EC 3.6.1.26), encoded by Lelliottia_amnigena_S28_bc28__testmultiplegenomes.RAST.CDS.2419.
- CDP-1,2-ditetradec-7-enoylglycerol + Glycerol 3-phosphate -> CMP + H+ + Phosphatidylglycerophosphate (ditetradec-7-enoyl, n-C14:1) in the cytosol. Phosphatidylglycerol synthase (n-C14:1), encoded by Lelliottia_amnigena_S28_bc28__testmultiplegenomes.RAST.CDS.4197.
- H2O + Phosphatidylglycerophosphate (ditetradec-7-enoyl, n-C14:1) -> Phosphatidylglycerol (ditetradec-7-enoyl, n-C14:1) + phosphate in the cytosol. phosphatidylglycerol phosphate phosphatase (n-C14:1), encoded by Lelliottia_amnigena_S28_bc28__testmultiplegenomes.RAST.CDS.4525.
- CDP-1,2-ditetradec-7-enoylglycerol + L-serine -> CMP + H+ + phosphatidylserine (ditetradec-7-enoyl, n-C14:1) in the cytosol. Phosphatidylserine syntase (n-C14:1), encoded by Lelliottia_amnigena_S28_bc28__testmultiplegenomes.RAST.CDS.3551.
- H+ + phosphatidylserine (ditetradec-7-enoyl, n-C14:1) -> CO2 + phosphatidylethanolamine (ditetradec-7-enoyl, n-C14:1) in the cytosol. Phosphatidylserine decarboxylase (n-C14:1), encoded by Lelliottia_amnigena_S28_bc28__testmultiplegenomes.RAST.CDS.1899.
- 1,2-Diacyl-sn-glycerol (dihexadecanoyl, n-C16:0) + ATP -> ADP + H+ + 1,2-dihexadecanoyl-sn-glycerol 3-phosphate in the cytosol. diacylglycerol kinase (n-C16:0) (EC 2.7.1.107), encoded by Lelliottia_amnigena_S28_bc28__testmultiplegenomes.RAST.CDS.2013.
- CTP + H+ + 1,2-dihexadecanoyl-sn-glycerol 3-phosphate -> CDP-1,2-dihexadecanoylglycerol + Diphosphate in the cytosol. CDP-diacylglycerol synthetase (n-C16:0) (EC 2.7.7.41), encoded by Lelliottia_amnigena_S28_bc28__testmultiplegenomes.RAST.CDS.1489.
- CDP-1,2-dihexadecanoylglycerol + H2O -> CMP + 2 H+ + 1,2-dihexadecanoyl-sn-glycerol 3-phosphate in the cytosol. CDP-Diacylglycerol pyrophostatase (n-C16:0) (EC 3.6.1.26), encoded by Lelliottia_amnigena_S28_bc28__testmultiplegenomes.RAST.CDS.2419.
- CDP-1,2-dihexadecanoylglycerol + Glycerol 3-phosphate -> CMP + H+ + Phosphatidylglycerophosphate (dihexadecanoyl, n-C16:0) in the cytosol. Phosphatidylglycerol synthase (n-C16:0) (EC 2.7.8.5), encoded by Lelliottia_amnigena_S28_bc28__testmultiplegenomes.RAST.CDS.4197.
- H2O + Phosphatidylglycerophosphate (dihexadecanoyl, n-C16:0) -> Phosphatidylglycerol (dihexadecanoyl, n-C16:0) + phosphate in the cytosol. phosphatidylglycerol phosphate phosphatase (n-C16:0) (EC 3.1.3.27), encoded by Lelliottia_amnigena_S28_bc28__testmultiplegenomes.RAST.CDS.4525.
- CDP-1,2-dihexadecanoylglycerol + L-serine -> CMP + H+ + phosphatidylserine (dihexadecanoyl, n-C16:0) in the cytosol. Phosphatidylserine syntase (n-C16:0) (EC 2.7.8.8), encoded by Lelliottia_amnigena_S28_bc28__testmultiplegenomes.RAST.CDS.3551.
- H+ + phosphatidylserine (dihexadecanoyl, n-C16:0) -> CO2 + phosphatidylethanolamine (dihexadecanoyl, n-C16:0) in the cytosol. Phosphatidylserine decarboxylase (n-C16:0) (EC 4.1.1.65), encoded by Lelliottia_amnigena_S28_bc28__testmultiplegenomes.RAST.CDS.1899.
- 1,2-Diacyl-sn-glycerol (dihexadec-9-enoyl, n-C16:1) + ATP -> ADP + H+ + 1,2-dihexadec-9-enoyl-sn-glycerol 3-phosphate in the cytosol. diacylglycerol kinase (n-C16:1), encoded by Lelliottia_amnigena_S28_bc28__testmultiplegenomes.RAST.CDS.2013.
- CTP + H+ + 1,2-dihexadec-9-enoyl-sn-glycerol 3-phosphate -> CDP-1,2-dihexadec-9-enoylglycerol + Diphosphate in the cytosol. CDP-diacylglycerol synthetase (n-C16:1) (EC 2.7.7.41), encoded by Lelliottia_amnigena_S28_bc28__testmultiplegenomes.RAST.CDS.1489.
- CDP-1,2-dihexadec-9-enoylglycerol + H2O -> CMP + 2 H+ + 1,2-dihexadec-9-enoyl-sn-glycerol 3-phosphate in the cytosol. CDP-Diacylglycerol pyrophostatase (n-C16:1) (EC 3.6.1.26), encoded by Lelliottia_amnigena_S28_bc28__testmultiplegenomes.RAST.CDS.2419.
- CDP-1,2-dihexadec-9-enoylglycerol + Glycerol 3-phosphate -> CMP + H+ + Phosphatidylglycerophosphate (dihexadec-9-enoyl, n-C16:1) in the cytosol. Phosphatidylglycerol synthase (n-C16:1) (EC 2.7.8.5), encoded by Lelliottia_amnigena_S28_bc28__testmultiplegenomes.RAST.CDS.4197.
- H2O + Phosphatidylglycerophosphate (dihexadec-9-enoyl, n-C16:1) -> Phosphatidylglycerol (dihexadec-9-enoyl, n-C16:1) + phosphate in the cytosol. phosphatidylglycerol phosphate phosphatase (n-C16:1) (EC 3.1.3.27), encoded by Lelliottia_amnigena_S28_bc28__testmultiplegenomes.RAST.CDS.4525.
- CDP-1,2-dihexadec-9-enoylglycerol + L-serine -> CMP + H+ + phosphatidylserine (dihexadec-9-enoyl, n-C16:1) in the cytosol. Phosphatidylserine syntase (n-C16:1) (EC 2.7.8.8), encoded by Lelliottia_amnigena_S28_bc28__testmultiplegenomes.RAST.CDS.3551.
- H+ + phosphatidylserine (dihexadec-9-enoyl, n-C16:1) -> CO2 + phosphatidylethanolamine (dihexadec-9enoyl, n-C16:1) in the cytosol. Phosphatidylserine decarboxylase (n-C16:1) (EC 4.1.1.65), encoded by Lelliottia_amnigena_S28_bc28__testmultiplegenomes.RAST.CDS.1899.
- 1,2-Diacyl-sn-glycerol (dioctadecanoyl, n-C18:0) + ATP -> ADP + H+ + 1,2-dioctadecanoyl-sn-glycerol 3-phosphate in the cytosol. diacylglycerol kinase (n-C18:0), encoded by Lelliottia_amnigena_S28_bc28__testmultiplegenomes.RAST.CDS.2013.
- CTP + H+ + 1,2-dioctadecanoyl-sn-glycerol 3-phosphate -> CDP-1,2-dioctadecanoylglycerol + Diphosphate in the cytosol. CDP-diacylglycerol synthetase (n-C18:0) (EC 2.7.7.41), encoded by Lelliottia_amnigena_S28_bc28__testmultiplegenomes.RAST.CDS.1489.
- CDP-1,2-dioctadecanoylglycerol + H2O -> CMP + 2 H+ + 1,2-dioctadecanoyl-sn-glycerol 3-phosphate in the cytosol. CDP-Diacylglycerol pyrophostatase (n-C18:0) (EC 3.6.1.26), encoded by Lelliottia_amnigena_S28_bc28__testmultiplegenomes.RAST.CDS.2419.
- H2O + 1,2-dioctadecanoyl-sn-glycerol 3-phosphate -> 2-octadecanoyl-sn-glycerol 3-phosphate + octadecanoate (n-C18:0) in the cytosol. Phospholipase A1 (phosphatidate, n-C18:0), encoded by Lelliottia_amnigena_S28_bc28__testmultiplegenomes.RAST.CDS.2506.
- 2-octadecanoyl-sn-glycerol 3-phosphate + H2O -> Glycerol 3-phosphate + 2 H+ + octadecanoate (n-C18:0) in the cytosol. Lysophospholipase L2 (2-acylglycerophosphotidate, n-C18:0) (EC 3.1.1.5), encoded by Lelliottia_amnigena_S28_bc28__testmultiplegenomes.RAST.CDS.2510.
- Dodecanoyl-ACP (n-C12:0ACP) + Glycerol 3-phosphate -> 1-acyl-sn-glycerol 3-phosphate(2-) + acyl carrier protein in the cytosol. glycerol-3-phosphate acyltransferase (C12:0) (EC 2.3.1.15), encoded by Lelliottia_amnigena_S28_bc28__testmultiplegenomes.RAST.CDS.2014 or Lelliottia_amnigena_S28_bc28__testmultiplegenomes.RAST.CDS.622.
- 1-acyl-sn-glycerol 3-phosphate(2-) + H2O -> laurate + Glycerol 3-phosphate + H+ in the cytosol. Lysophospholipase L1 (2-acylglycerophosphotidate, n-C12:0), encoded by Lelliottia_amnigena_S28_bc28__testmultiplegenomes.RAST.CDS.2510.
- Glycerol 3-phosphate + Myristoyl-ACP (n-C14:0ACP) -> 1-tetradecanoyl-sn-glycerol 3-phosphate + acyl carrier protein in the cytosol. glycerol-3-phosphate acyltransferase (C14:0) (EC 2.3.1.15), encoded by Lelliottia_amnigena_S28_bc28__testmultiplegenomes.RAST.CDS.2014.
- 1-tetradecanoyl-sn-glycerol 3-phosphate + Myristoyl-ACP (n-C14:0ACP) -> acyl carrier protein + 1,2-ditetradecanoyl-sn-glycerol 3-phosphate in the cytosol. 1-tetradecanoyl-sn-glycerol 3-phosphate O-acyltransferase (n-C14:0) (EC 2.3.1.51), encoded by Lelliottia_amnigena_S28_bc28__testmultiplegenomes.RAST.CDS.3080.
- CoA + Palmitoyl-ACP (n-C16:0ACP) <-> acyl carrier protein + Palmitoyl-CoA (n-C16:0CoA) in the cytosol. hexadecanoyl-ACP[acyl-carrier-protein] transferase, encoded by Lelliottia_amnigena_S28_bc28__testmultiplegenomes.RAST.CDS.2736 or Lelliottia_amnigena_S28_bc28__testmultiplegenomes.RAST.CDS.624.
- CoA + Octadecanoyl-ACP (n-C18:0ACP) <-> acyl carrier protein + Stearoyl-CoA (n-C18:0CoA) in the cytosol. stearyl-ACP[acyl-carrier-protein] transferase, encoded by Lelliottia_amnigena_S28_bc28__testmultiplegenomes.RAST.CDS.624 or Lelliottia_amnigena_S28_bc28__testmultiplegenomes.RAST.CDS.2736.
- CoA + Myristoyl-ACP (n-C14:0ACP) <-> acyl carrier protein + Tetradecanoyl-CoA (n-C14:0CoA) in the cytosol. tetradecanoyl-ACP[acyl-carrier-protein] transferase, encoded by Lelliottia_amnigena_S28_bc28__testmultiplegenomes.RAST.CDS.624 or Lelliottia_amnigena_S28_bc28__testmultiplegenomes.RAST.CDS.2736.
- 1-tetradecanoyl-sn-glycerol 3-phosphate + H2O -> Glycerol 3-phosphate + H+ + tetradecanoate (n-C14:0) in the cytosol. Lysophospholipase L1 (2-acylglycerophosphotidate, n-C14:0), encoded by Lelliottia_amnigena_S28_bc28__testmultiplegenomes.RAST.CDS.2510.
- Glycerol 3-phosphate + cis-tetradec-7-enoyl-[acyl-carrier protein] (n-C14:1) -> 1-tetradec-7-enoyl-sn-glycerol 3-phosphate + acyl carrier protein in the cytosol. glycerol-3-phosphate acyltransferase (C14:1) (EC 2.3.1.15), encoded by Lelliottia_amnigena_S28_bc28__testmultiplegenomes.RAST.CDS.2014 or Lelliottia_amnigena_S28_bc28__testmultiplegenomes.RAST.CDS.622.
- 1-tetradec-7-enoyl-sn-glycerol 3-phosphate + H2O -> Glycerol 3-phosphate + H+ + tetradecenoate (n-C14:1) in the cytosol. Lysophospholipase L1 (2-acylglycerophosphotidate, n-C14:1), encoded by Lelliottia_amnigena_S28_bc28__testmultiplegenomes.RAST.CDS.2510.
- Glycerol 3-phosphate + Palmitoyl-ACP (n-C16:0ACP) -> 1-hexadecanoyl-sn-glycerol 3-phosphate + acyl carrier protein in the cytosol. glycerol-3-phosphate acyltransferase (C16:0) (EC 2.3.1.15), encoded by Lelliottia_amnigena_S28_bc28__testmultiplegenomes.RAST.CDS.2014 or Lelliottia_amnigena_S28_bc28__testmultiplegenomes.RAST.CDS.622.
- 1-hexadecanoyl-sn-glycerol 3-phosphate + H2O -> Glycerol 3-phosphate + H+ + Hexadecanoate (n-C16:0) in the cytosol. Lysophospholipase L1 (2-acylglycerophosphotidate, n-C16:0), encoded by Lelliottia_amnigena_S28_bc28__testmultiplegenomes.RAST.CDS.2510.
- Glycerol 3-phosphate + cis-hexadec-9-enoyl-[acyl-carrier protein] (n-C16:1) -> 1-hexadec-9-enoyl-sn-glycerol 3-phosphate + acyl carrier protein in the cytosol. glycerol-3-phosphate acyltransferase (C16:1) (EC 2.3.1.15), encoded by Lelliottia_amnigena_S28_bc28__testmultiplegenomes.RAST.CDS.2014.
- 1-hexadec-9-enoyl-sn-glycerol 3-phosphate + H2O -> Glycerol 3-phosphate + H+ + Hexadecenoate (n-C16:1) in the cytosol. Lysophospholipase L1 (2-acylglycerophosphotidate, n-C16:1), encoded by Lelliottia_amnigena_S28_bc28__testmultiplegenomes.RAST.CDS.2510.
- Glycerol 3-phosphate + Octadecanoyl-ACP (n-C18:0ACP) -> 1-octadecanoyl-sn-glycerol 3-phosphate + acyl carrier protein in the cytosol. glycerol-3-phosphate acyltransferase (C18:0) (EC 2.3.1.15), encoded by Lelliottia_amnigena_S28_bc28__testmultiplegenomes.RAST.CDS.2014.
- 1-octadecanoyl-sn-glycerol 3-phosphate + Octadecanoyl-ACP (n-C18:0ACP) -> acyl carrier protein + 1,2-dioctadecanoyl-sn-glycerol 3-phosphate in the cytosol. 1-octadecanoyl-sn-glycerol 3-phosphate O-acyltransferase (n-C18:0) (EC 2.3.1.51), no gene assigned.
- 1-octadecanoyl-sn-glycerol 3-phosphate + H2O -> Glycerol 3-phosphate + H+ + octadecanoate (n-C18:0) in the cytosol. Lysophospholipase L1 (2-acylglycerophosphotidate, n-C18:0), encoded by Lelliottia_amnigena_S28_bc28__testmultiplegenomes.RAST.CDS.2510.
- Glycerol 3-phosphate + cis-octadec-11-enoyl-[acyl-carrier protein] (n-C18:1) -> 1-octadec-11-enoyl-sn-glycerol 3-phosphate + acyl carrier protein in the cytosol. glycerol-3-phosphate acyltransferase (C18:1) (EC 2.3.1.15), encoded by Lelliottia_amnigena_S28_bc28__testmultiplegenomes.RAST.CDS.2014.
- 1-octadec-11-enoyl-sn-glycerol 3-phosphate + cis-octadec-11-enoyl-[acyl-carrier protein] (n-C18:1) -> acyl carrier protein + 1,2-dioctadec-11-enoyl-sn-glycerol 3-phosphate in the cytosol. 1-octadec-7-enoyl-sn-glycerol 3-phosphate O-acyltransferase (n-C18:1) (EC 2.3.1.51), encoded by Lelliottia_amnigena_S28_bc28__testmultiplegenomes.RAST.CDS.3080.
- CTP + H+ + 1,2-dioctadec-11-enoyl-sn-glycerol 3-phosphate -> CDP-1,2-dioctadec-11-enoylglycerol + Diphosphate in the cytosol. CDP-diacylglycerol synthetase (n-C18:1) (EC 2.7.7.41), encoded by Lelliottia_amnigena_S28_bc28__testmultiplegenomes.RAST.CDS.1489.
- CDP-1,2-dioctadec-11-enoylglycerol + H2O -> CMP + 2 H+ + 1,2-dioctadec-11-enoyl-sn-glycerol 3-phosphate in the cytosol. CDP-Diacylglycerol pyrophostatase (n-C18:1) (EC 3.6.1.26), encoded by Lelliottia_amnigena_S28_bc28__testmultiplegenomes.RAST.CDS.2419.
- CDP-1,2-dioctadec-11-enoylglycerol + Glycerol 3-phosphate -> CMP + H+ + Phosphatidylglycerophosphate (dioctadec-11-enoyl, n-C18:1) in the cytosol. Phosphatidylglycerol synthase (n-C18:1) (EC 2.7.8.5), encoded by Lelliottia_amnigena_S28_bc28__testmultiplegenomes.RAST.CDS.4197.
- H2O + Phosphatidylglycerophosphate (dioctadec-11-enoyl, n-C18:1) -> Phosphatidylglycerol (dioctadec-11-enoyl, n-C18:1) + phosphate in the cytosol. phosphatidylglycerol phosphate phosphatase (n-C18:1) (EC 3.1.3.27), encoded by Lelliottia_amnigena_S28_bc28__testmultiplegenomes.RAST.CDS.4525.
- CDP-1,2-dioctadec-11-enoylglycerol + L-serine -> CMP + H+ + phosphatidylserine (dioctadec-11-enoyl, n-C18:1) in the cytosol. Phosphatidylserine syntase (n-C18:1) (EC 2.7.8.8), encoded by Lelliottia_amnigena_S28_bc28__testmultiplegenomes.RAST.CDS.3551.
- H+ + phosphatidylserine (dioctadec-11-enoyl, n-C18:1) -> CO2 + phosphatidylethanolamine (dioctadec-11-enoyl, n-C18:1) in the cytosol. Phosphatidylserine decarboxylase (n-C18:1) (EC 4.1.1.65), encoded by Lelliottia_amnigena_S28_bc28__testmultiplegenomes.RAST.CDS.1899.
- 1-octadec-11-enoyl-sn-glycerol 3-phosphate + H2O -> Glycerol 3-phosphate + H+ + octadecenoate (n-C18:1) in the cytosol. Lysophospholipase L1 (2-acylglycerophosphotidate, n-C18:1), encoded by Lelliottia_amnigena_S28_bc28__testmultiplegenomes.RAST.CDS.2510.
- fa4coa,Anteiso-C15:0 CoA Anteisopentadecanoyl-CoA + Glycerol 3-phosphate + H+ -> 1-anteisopentadecanoyl-sn-glycerol 3-phosphate (12-methyl-tetradecanoyl, anteiso-C15) + CoA in the cytosol. anteisopentadecanoyl-glycerol-3-phosphate O-acyltransferase, encoded by Lelliottia_amnigena_S28_bc28__testmultiplegenomes.RAST.CDS.2014.
- fa12coa,Anteiso-C17:0 CoA Anteisoheptadecanoyl-CoA + Glycerol 3-phosphate -> 1-anteisoheptadecanoyl-sn-glycerol 3-phosphate (14-methyl-hexadecanoyl, anteiso-C17) + CoA in the cytosol. anteisoheptadecanoyl-glycerol-3-phosphate O-acyltransferase, encoded by Lelliottia_amnigena_S28_bc28__testmultiplegenomes.RAST.CDS.2014.
- Glycerol 3-phosphate + H+ + fa1coa,Iso-C14:0 CoA Isotetradecanoyl-CoA -> 1-isotetradecanoyl-sn-glycerol 3-phosphate (12-methyl-tridecanoyl, iso-C14) + CoA in the cytosol. isotetradecanoyl-glycerol-3-phosphate O-acyltransferase, encoded by Lelliottia_amnigena_S28_bc28__testmultiplegenomes.RAST.CDS.2014.
- Glycerol 3-phosphate + H+ + fa3coa,Iso-C15:0 CoA Isopentadecanoyl-CoA -> 1-isopentadecanoyl-sn-glycerol 3-phosphate (13-methyl-tetradecanoyl, iso-C15) + CoA in the cytosol. isopentadecanoyl-glycerol-3-phosphate O-acyltransferase, encoded by Lelliottia_amnigena_S28_bc28__testmultiplegenomes.RAST.CDS.2014.
- Glycerol 3-phosphate + H+ + fa6coa,Iso-C16:0 CoA Isohexadecanoyl-CoA -> 1-isohexadecanoyl-sn-glycerol 3-phosphate (14-methyl-pentadecanoyl, iso-C16) + CoA in the cytosol. isohexadecanoyl-glycerol-3-phosphate O-acyltransferase, encoded by Lelliottia_amnigena_S28_bc28__testmultiplegenomes.RAST.CDS.2014.
- Glycerol 3-phosphate + fa11coa, Iso-C17:0 CoA Isoheptadecanoyl-CoA -> 1-isoheptadecanoyl-sn-glycerol 3-phosphate (15-methyl-hexadecanoyl, iso-C17) + CoA in the cytosol. isoheptadecanoyl-glycerol-3-phosphate O-acyltransferase, encoded by Lelliottia_amnigena_S28_bc28__testmultiplegenomes.RAST.CDS.2014.
- Glycerol 3-phosphate + NAD+ <-> Dihydroxyacetone phosphate + H+ + NADH in the cytosol. Glycerol-3-Phosphate Dehydrogenase (NAD) (EC 1.1.1.8, 1.1.1.94), encoded by Lelliottia_amnigena_S28_bc28__testmultiplegenomes.RAST.CDS.2148.
- Dihydroxyacetone phosphate + H2O -> glycerone + phosphate in the cytosol. Alkaline Phosphatase (EC 3.1.3, 3.1.3.1, 3.1.3.2), encoded by Lelliottia_amnigena_S28_bc28__testmultiplegenomes.RAST.CDS.1390.
- ATP + glycerone -> ADP + Dihydroxyacetone phosphate + H+ in the cytosol. dihydroxyacetone kinase (EC 2.7.1.29), encoded by Lelliottia_amnigena_S28_bc28__testmultiplegenomes.RAST.CDS.2867.
- Glycerol 3-phosphate + NADP+ -> Dihydroxyacetone phosphate + H+ + NADPH in the cytosol. glycerol-3-phosphate dehydrogenase (NADP) (EC 1.1.1.94), encoded by Lelliottia_amnigena_S28_bc28__testmultiplegenomes.RAST.CDS.2148.
- Glycerol 3-phosphate + Ubiquinone-8 -> Dihydroxyacetone phosphate + Ubiquinol-8 in the cytosol. glycerol-3-phosphate dehydrogenase (ubiquinone-8), encoded by Lelliottia_amnigena_S28_bc28__testmultiplegenomes.RAST.CDS.2664 or Lelliottia_amnigena_S28_bc28__testmultiplegenomes.RAST.CDS.3807 or (Lelliottia_amnigena_S28_bc28__testmultiplegenomes.RAST.CDS.3808 and Lelliottia_amnigena_S28_bc28__testmultiplegenomes.RAST.CDS.3809).
- Glycerol 3-phosphate + Menaquinone 8 -> Dihydroxyacetone phosphate + Menaquinol 8 in the cytosol. glycerol-3-phosphate dehydrogenase (menaquinone-8), encoded by Lelliottia_amnigena_S28_bc28__testmultiplegenomes.RAST.CDS.2664 or (Lelliottia_amnigena_S28_bc28__testmultiplegenomes.RAST.CDS.3809 and Lelliottia_amnigena_S28_bc28__testmultiplegenomes.RAST.CDS.3808).
- 2-Demethylmenaquinone 8 + Glycerol 3-phosphate -> 2-Demethylmenaquinol 8 + Dihydroxyacetone phosphate in the cytosol. glycerol-3-phosphate dehydrogenase (demethylmenaquinone-8) (EC 1.1.99.5), encoded by Lelliottia_amnigena_S28_bc28__testmultiplegenomes.RAST.CDS.2664 or (Lelliottia_amnigena_S28_bc28__testmultiplegenomes.RAST.CDS.3809 and Lelliottia_amnigena_S28_bc28__testmultiplegenomes.RAST.CDS.3808).
- FAD + Glycerol 3-phosphate -> Dihydroxyacetone phosphate + FADH2 in the cytosol. glycerol 3 phosphate dehydrogenase FAD irreversible, encoded by Lelliottia_amnigena_S28_bc28__testmultiplegenomes.RAST.CDS.3809 or Lelliottia_amnigena_S28_bc28__testmultiplegenomes.RAST.CDS.3808 or Lelliottia_amnigena_S28_bc28__testmultiplegenomes.RAST.CDS.2664.
- CDP-1,2-dioctadecanoylglycerol + Glycerol 3-phosphate -> CMP + H+ + Phosphatidylglycerophosphate (dioctadecanoyl, n-C18:0) in the cytosol. Phosphatidylglycerol synthase (n-C18:0) (EC 2.7.8.5), encoded by Lelliottia_amnigena_S28_bc28__testmultiplegenomes.RAST.CDS.4197.
- H2O + Phosphatidylglycerophosphate (dioctadecanoyl, n-C18:0) -> Phosphatidylglycerol (dioctadecanoyl, n-C18:0) + phosphate in the cytosol. phosphatidylglycerol phosphate phosphatase (n-C18:0) (EC 3.1.3.27), encoded by Lelliottia_amnigena_S28_bc28__testmultiplegenomes.RAST.CDS.4525.